A KEGG organism pathway
Organism: Spiroplasma floricola (Prokaryotes > Bacteria > Mycoplasmatota > Spiroplasma)
The steps and any description are KEGG's general ones. This genome's genes are matched to them by orthology.

## Reactions
  Propanoyl phosphate <=> Propanoyl-CoA. Propanoyl-CoA + Orthophosphate <=> Propanoyl phosphate + CoA (R00921, EC 2.3.1.8). Catalysed by phosphate acetyltransferase: eutD (SFLOR_v1c10010).
  Enzyme N6-(dihydrolipoyl)lysine => Enzyme N6-(lipoyl)lysine. Enzyme N6-(dihydrolipoyl)lysine + NAD+ <=> Enzyme N6-(lipoyl)lysine + NADH + H+ (R07618, EC 1.8.1.4). Catalysed by dihydrolipoyl dehydrogenase: pdhD (SFLOR_v1c10610).
  Propanoate <=> Propanoyl phosphate. ATP + Propanoate <=> ADP + Propanoyl phosphate (R01353, EC 2.7.2.1). Catalysed by acetate kinase: ackA (SFLOR_v1c10000).
  2-Hydroxybutanoic acid <=> 2-Oxobutanoate. 2-Hydroxybutanoic acid + NAD+ <=> 2-Oxobutanoate + NADH + H+ (R01000, EC 1.1.1.27). Catalysed by L-lactate dehydrogenase: ldh (SFLOR_v1c10050).

This pathway is Propanoate metabolism - Spiroplasma floricola.
KEGG pathway sfz00640
Class: Metabolism > Carbohydrate metabolism
